organophosphate response pathway
Chlorocebus sabaeus, Rat Genome Database Pathway Ontology annotations

Organophosphates (OPs) represent one of the main classes of pesticides. However, they exert serious adverse effects, primarily affecting the cholinergic nervous system. OPs inhibit acetylcholinesterase, the enzyme that hydrolyzes acetylcholine, a major neurotransmitter in the nervous system and periphery.

Identifier: PW:0001516
Parent terms: is a toxin and toxicant response pathway
Evidence codes: ISO sequence orthology

Genes annotated directly (4):
- ACHE (acetylcholinesterase (Yt blood group)): ISO PMID:24508992
- ALB (albumin): ISO PMID:23261756
- CYP2B6 (cytochrome P450 family 2 subfamily B member 6): ISO PMID:22155227
- PON1 (paraoxonase 1): ISO PMID:19433263
